Teichoic acid biosynthesis - Labrys sp. KNU-23
KEGG pathway lne00552
Organism: Labrys sp. KNU-23 (Prokaryotes > Bacteria > Alphaproteobacteria > Labrys)
Genes are placed on KEGG's reference pathway by orthology. The organism may not use every step.
Class: Metabolism > Glycan biosynthesis and metabolism

Teichoic acids (TAs) are a class of cell surface glycopolymers found in the cell wall of Gram-positive bacteria. They are anionic polymers consisting of glycerol phosphate (GroP) or ribitol phosphate (RboP) repeat units linked by phosphodiester bonds. There are two types of teichoic acids: wall teichoic acid (WTA), which is attached to peptidoglycan by a disaccharide linkage unit, and lipoteichoic acid (LTA), which is attached to the plasma membrane by the Glc-DAG anchor. The repat units of both WTA and LTA may further be modified by glycosyl residues and/or D-alanine esters, generating structural variations.

Reactions:
di-trans,poly-cis-Undecaprenyl diphosphate => di-trans,poly-cis-Undecaprenyl phosphate. di-trans,poly-cis-Undecaprenyl diphosphate + H2O <=> di-trans,poly-cis-Undecaprenyl phosphate + Orthophosphate (R05627, EC 3.6.1.27). Catalysed by undecaprenyl-diphosphatase: FZC33_24750; undecaprenyl-diphosphatase: FZC33_04015.
UDP-D-glucose + 1,2-Diacyl-sn-glycerol => beta-Glc-DAG. UDP-D-glucose + 1,2-Diacyl-sn-glycerol <=> UDP + beta-Glc-DAG (R12898, EC 2.4.1.315). Catalysed by processive 1,2-diacylglycerol beta-glucosyltransferase: FZC33_19140.
UDP-D-glucose + beta-Glc-DAG => Glc2-DAG. UDP-D-glucose + beta-Glc-DAG <=> UDP + Glc2-DAG (R12899, EC 2.4.1.315). Catalysed by processive 1,2-diacylglycerol beta-glucosyltransferase: FZC33_19140.

Compounds on the reference map, across all species:
UDP-N-acetyl-alpha-D-glucosamine; Choline; D-Alanine; CDP-choline; Phosphatidylglycerol; CDP-glycerol; Choline phosphate; 1,2-Diacyl-sn-glycerol; CDP-ribitol; di-trans,poly-cis-Undecaprenyl diphosphate; UDP-2-acetamido-4-dehydro-2,6-dideoxyglucose; di-trans,poly-cis-Undecaprenyl phosphate; N-Acetyl-beta-D-mannosaminyl-(1->4)-N-acetyl-alpha-D-glucosaminyl-diphospho-ditrans,octacis-undecaprenol; UDP-D-glucose; UDP-D-galactose; UDP-N-acetyl-D-glucosamine; UDP-N-acetyl-D-galactosamine; UDP-N-acetyl-D-mannosamine; beta-GlcNAc-P-undecaprenol; N-Acetyl-alpha-D-glucosaminyl-diphospho-ditrans,octacis-undecaprenol; 4-O-[(2R)-1-Glycerophospho]-N-acetyl-beta-D-mannosaminyl-(1->4)-N-acetyl-alpha-D-glucosaminyl-diphospho-ditrans,octacis-undecaprenol; PolyGroP-WTA; alpha-Glycosylated WTA; Und-PP-GlcNAc-ManNAc-GroP-RboP; PolyRboP-WTA; beta-Glycosylated WTA; (Ala)1 (Glc)1 (GlcNAc)1 (Gro)1 (ManNAc)1 (Rib-ol)2 (*)1 (P)3 (PP-Und)1; (GlcNAc)1 (Gro)2 (ManNAc)1 (P)2 (PP-Und)1; (GlcNAc)1 (Gro)2 (ManNAc)1 (Rib-ol)1 (*)1 (P)3 (PP-Und)1; alpha-O-GlcNAcylated WTA; (Ala)1 (GlcNAc)2 (Gro)2 (ManNAc)1 (Rib-ol)1 (*)1 (P)3 (PP-Und)1; beta-O-GlcNAcylated WTA; (Ala)1 (GlcNAc)2 (Gro)2 (ManNAc)1 (Rib-ol)1 (*)1 (P)3 (PP-Und)1; (GlcNAc)2 (Gro)2 (ManNAc)1 (Rib-ol)1 (*)1 (P)3 (PP-Und)1; (Ala)1 (GlcNAc)2 (Gro)2 (ManNAc)1 (Rib-ol)1 (*)1 (P)3 (PP-Und)1; (Ala)1 (Glc)1 (GlcNAc)1 (Gro)2 (ManNAc)1 (*)1 (P)2 (PP-Und)1; beta-Glc-DAG; Glc2-DAG; GroP-Glc2DAG; Polyglycerolphosphate lipoteichoic acid; (DAG)1 (Glc)2 (GlcNAc)1 (Gro)2 (*)1 (P)2; (Ala)1 (DAG)1 (Glc)2 (GlcNAc)1 (Gro)2 (*)1 (P)2; alpha-Glc-DAG; GalGlc-DAG; GroP-Gal-Glc-DAG; Polyglycerolphosphate lipoteichoic acid; Und-P-Gal; (DAG)1 (Gal)2 (Glc)1 (Gro)2 (*)1 (P)2; (Ala)1 (DAG)1 (Gal)2 (Glc)1 (Gro)2 (*)1 (P)2; UDP-AATGal; (FucNAc4N)1 (PP-Und)1; (FucNAc4N)1 (Glc)1 (PP-Und)1; (FucNAc4N)1 (Glc)1 (Rib-ol)1 (P)1 (PP-Und)1; (FucNAc4N)1 (GalNAc)1 (Glc)1 (Rib-ol)1 (P)1 (PP-Und)1; (FucNAc4N)1 (GalNAc)2 (Glc)1 (Rib-ol)1 (P)1 (PP-Und)1; (Cho)1 (FucNAc4N)1 (GalNAc)2 (Glc)1 (Rib-ol)1 (P)2 (PP-Und)1; (Cho)2 (FucNAc4N)1 (GalNAc)2 (Glc)1 (Rib-ol)1 (P)3 (PP-Und)1; (Cho)4 (FucNAc4N)2 (GalNAc)4 (Glc)2 (Rib-ol)2 (*)1 (P)6 (PP-Und)1; (Cho)4 (DAG)1 (FucNAc4N)2 (GalNAc)4 (Glc)3 (Rib-ol)2 (*)1 (P)6

Related pathways:
Glycerolipid metabolism; Terpenoid backbone biosynthesis
